Pathway: Biosynthesis of unsaturated fatty acids - Blastococcus brunescens
KEGG pathway bbrg01040
Organism: Blastococcus brunescens (Prokaryotes > Bacteria > Actinomycetota > Blastococcus)
The steps and any description are KEGG's general ones. This genome's genes are matched to them by orthology.
Class: Metabolism > Lipid metabolism

## Reactions
(6Z,9Z,12Z,15Z,18Z,21Z)-Tetracosahexaenoyl-CoA => (2E,6Z,9Z,12Z,15Z,18Z,21Z)-Tetracosaheptaenoyl-CoA. (6Z,9Z,12Z,15Z,18Z,21Z)-Tetracosahexaenoyl-CoA + Oxygen <=> (2E,6Z,9Z,12Z,15Z,18Z,21Z)-Tetracosaheptaenoyl-CoA + Hydrogen peroxide (R07934, EC 1.3.3.6). Catalysed by acyl-CoA oxidase: U6N30_32030.
(6Z,9Z,12Z,15Z,18Z)-Tetracosapentaenoyl-CoA => (2E,6Z,9Z,12Z,15Z,18Z)-Tetracosahexaenoyl-CoA. (6Z,9Z,12Z,15Z,18Z)-Tetracosapentaenoyl-CoA + Oxygen <=> (2E,6Z,9Z,12Z,15Z,18Z)-Tetracosahexaenoyl-CoA + Hydrogen peroxide (R07950, EC 1.3.3.6). Catalysed by acyl-CoA oxidase: U6N30_32030.
Palmitoyl-CoA => Hexadecanoic acid. Palmitoyl-CoA + H2O <=> CoA + Hexadecanoic acid (R01274, EC 3.1.2.20). Catalysed by acyl-CoA thioesterase II: U6N30_11960.
Octadecanoyl-[acyl-carrier protein] => Oleoyl-[acyl-carrier protein]. Octadecanoyl-[acyl-carrier protein] + 2 Reduced ferredoxin + Oxygen + 2 H+ <=> Oleoyl-[acyl-carrier protein] + 2 Oxidized ferredoxin + 2 H2O (R03370, EC 1.14.19.2). Catalysed by acyl-[acyl-carrier protein] desaturase: U6N30_29080.
Stearoyl-CoA => Oleoyl-CoA. Stearoyl-CoA + 2 Ferrocytochrome b5 + Oxygen + 2 H+ <=> Oleoyl-CoA + 2 Ferricytochrome b5 + 2 H2O (R02222, EC 1.14.19.1). Catalysed by stearoyl-CoA desaturase (Delta-9 desaturase): U6N30_02660.
Links Stearoyl-CoA and Oleoyl-CoA. Stearoyl-CoA + NADPH + H+ + Oxygen <=> Oleoyl-CoA + NADP+ + 2 H2O (R12048, EC 1.14.19.-). Catalysed by NADPH-dependent stearoyl-CoA 9-desaturase: U6N30_29675; stearoyl-CoA 9-desaturase NADPH oxidoreductase: U6N30_29670.
Palmitoyl-CoA => Palmitoleoyl-CoA. Palmitoyl-CoA + 2 Ferrocytochrome b5 + Oxygen + 2 H+ <=> Palmitoleoyl-CoA + 2 Ferricytochrome b5 + 2 H2O (R12173, EC 1.14.19.1). Catalysed by stearoyl-CoA desaturase (Delta-9 desaturase): U6N30_02660.
